Organism: Streptomyces turgidiscabies Car8. Proteins placed by automatic annotation (unreviewed entries).

Sub-pathway: IMP from hypoxanthine
Step 1 of 1: hypoxanthine phosphoribosyltransferase (EC 2.4.2.8). Genes: hpt (STRTUCAR8_04892, L7FCA0)
  GMP + diphosphate = guanine + 5-phospho-alpha-D-ribose 1-diphosphate [RHEA:25424]
  IMP + diphosphate = hypoxanthine + 5-phospho-alpha-D-ribose 1-diphosphate [RHEA:17973]

Pathway: IMP biosynthesis via salvage pathway (purine metabolism) in Streptomyces turgidiscabies Car8.
